Protein export - Paraconexibacter sp. AEG42_29
KEGG pathway parq03060
Organism: Paraconexibacter sp. AEG42_29 (Prokaryotes > Bacteria > Actinomycetota > Paraconexibacter)
Projected from a reference pathway through KEGG orthologs, so not all of it need apply to this organism.
Only part of this genome's gene assignments is listed here.
Class: Genetic Information Processing > Folding, sorting and degradation

The protein export is the active transport of proteins from the cytoplasm to the exterior of the cell, or to the periplasmic compartment in Gram-negative bacteria. The sec dependent pathway is the general protein export system that transports newly synthesized proteins into or across the cell membrane. The translocation channel is formed from a conserved trimeric membrane protein complex, called the Sec61/SecY complex. The twin-arginine translocation (Tat) pathway is another protein transport system that transports folded proteins in bacteria, archaea, and chloroplasts. Many Tat systems comprise three functionally different membrane proteins, TatA, TatB, and TatC, but TatA and TatE seem to have overlapping functions, with TatA having by far the more important role.

Genes:
secA1 (DSM112329_01616): preprotein translocase subunit SecA [K03070; EC 7.4.2.8]
secE (DSM112329_01277): preprotein translocase subunit SecE [K03073]
secY (DSM112329_01323): preprotein translocase subunit SecY [K03076]
spsB (DSM112329_02260): signal peptidase I [K03100; EC 3.4.21.89]
lspA (DSM112329_02414): signal peptidase II [K03101; EC 3.4.23.36]
ffh (DSM112329_02254): signal recognition particle subunit SRP54 [K03106; EC 3.6.5.4]
ftsY (DSM112329_02250): fused signal recognition particle receptor [K03110]
tatAy (DSM112329_03512): sec-independent protein translocase protein TatA [K03116]
tatA (DSM112329_05433): sec-independent protein translocase protein TatA [K03116]
yidC (DSM112329_05469): YidC/Oxa1 family membrane protein insertase [K03217]
secD_1 (DSM112329_02665): SecD/SecF fusion protein [K12257]
